EMBL GEMs Nautilia profundicola AmH: Aromatic Compound degradation
Organism: Nautilia profundicola AmH
3 reactions and 1 gene.
The model file names no subsystems; reactions are grouped by the subsystem or pathway that their identifiers have in BiGG, VMH, KEGG or MetaCyc, so a group may be only a fragment of its pathway.

- H2O + NAD+ + Benzaldehyde → 2 H+ + NADH + Benzoate in the cytosol. Benzaldehyde dehydrogenase (EC 1.2.1.29), encoded by WP_015901839.1.
- Menaquinone 8 [cytosol] + 4-Hydroxy-benzyl alcohol [periplasm] → Menaquinol 8 [cytosol] + 4-Hydroxybenzaldehyde [periplasm]. P-cresol methylhydroxylase / 4-hydroxybenzyl alcohol dehydrogenase(membrane bound, enzyme), no gene assigned.
- H2O + NAD+ + 4-Hydroxybenzaldehyde → 4-Hydroxybenzoate + 2 H+ + NADH in the cytosol. VNDH 2 (EC 1.2.1.64), encoded by WP_015901839.1.